Quinolate metabolism in Aegotheles bennettii

Class: Secondary metabolite metabolism. Proteins placed by automatic annotation (unreviewed entries).

Member: aminocarboxymuconate-semialdehyde decarboxylase (EC 4.1.1.45). Genes: Acmsd (AEGBEN_R03890, A0A7K6TXN3)
  (2Z,4Z)-2-amino-3-carboxymuconate 6-semialdehyde + H(+) = 2-aminomuconate 6-semialdehyde + CO2 [RHEA:16557]
